Pathway: Valine, leucine and isoleucine biosynthesis - Martelella mediterranea
KEGG pathway mmed00290
Organism: Martelella mediterranea (Prokaryotes > Bacteria > Alphaproteobacteria > Martelella)
Derived from the reference map by orthology, which does not show that the pathway is active here.
Class: Metabolism > Amino acid metabolism

Valine/isoleucine biosynthesis, pyruvate => valine / 2-oxobutanoate => isoleucine (module M00019, complete in this genome):
1) Pyruvate => (S)-2-Acetolactate. (S)-2-Acetolactate + CO2 <=> 2 Pyruvate (R00226, EC 2.2.1.6). Catalysed by acetolactate synthase I/II/III large subunit: ilvX (Mame_01704), ilvI (Mame_02726), pox5 (Mame_04641), ilvG (Mame_05256); acetolactate synthase I/III small subunit: ilvH (Mame_02727).
2) (S)-2-Acetolactate <=> 3-Hydroxy-3-methyl-2-oxobutanoic acid (R05071, EC 1.1.1.86). Catalysed by ketol-acid reductoisomerase: ilvC (Mame_03042).
3) 3-Hydroxy-3-methyl-2-oxobutanoic acid <=> (R)-2,3-Dihydroxy-3-methylbutanoate. (R)-2,3-Dihydroxy-3-methylbutanoate + NADP+ <=> 3-Hydroxy-3-methyl-2-oxobutanoic acid + NADPH + H+ (R04440, EC 1.1.1.86). Catalysed by ketol-acid reductoisomerase: ilvC.
Alternative to steps 2-3: (S)-2-Acetolactate => (R)-2,3-Dihydroxy-3-methylbutanoate. (R)-2,3-Dihydroxy-3-methylbutanoate + NADP+ <=> (S)-2-Acetolactate + NADPH + H+ (R04439, EC 1.1.1.86). Catalysed by ketol-acid reductoisomerase: ilvC.
4) (R)-2,3-Dihydroxy-3-methylbutanoate => 3-Methyl-2-oxobutanoic acid. (R)-2,3-Dihydroxy-3-methylbutanoate <=> 3-Methyl-2-oxobutanoic acid + H2O (R04441, EC 4.2.1.9). Catalysed by dihydroxy-acid dehydratase: ilvD (Mame_03947).
5) 3-Methyl-2-oxobutanoic acid => L-Valine. L-Valine + 2-Oxoglutarate <=> 3-Methyl-2-oxobutanoic acid + L-Glutamate (R01214, EC 2.6.1.42). Catalysed by branched-chain amino acid aminotransferase: ilvE (Mame_02334).
6) New starting compound: 2-Oxobutanoate => (S)-2-Aceto-2-hydroxybutanoate. Pyruvate + 2-Oxobutanoate <=> (S)-2-Aceto-2-hydroxybutanoate + CO2 (R08648, EC 2.2.1.6). Catalysed by acetolactate synthase I/II/III large subunit: ilvX, ilvI, pox5, ilvG; acetolactate synthase I/III small subunit: ilvH.
7) (S)-2-Aceto-2-hydroxybutanoate <=> (R)-3-Hydroxy-3-methyl-2-oxopentanoate (R05069, EC 1.1.1.86). Catalysed by ketol-acid reductoisomerase: ilvC.
8) (R)-3-Hydroxy-3-methyl-2-oxopentanoate <=> (R)-2,3-Dihydroxy-3-methylpentanoate. (R)-2,3-Dihydroxy-3-methylpentanoate + NADP+ <=> (R)-3-Hydroxy-3-methyl-2-oxopentanoate + NADPH + H+ (R05068, EC 1.1.1.86). Catalysed by ketol-acid reductoisomerase: ilvC.
9) (R)-2,3-Dihydroxy-3-methylpentanoate => (S)-3-Methyl-2-oxopentanoic acid. (R)-2,3-Dihydroxy-3-methylpentanoate <=> (S)-3-Methyl-2-oxopentanoic acid + H2O (R05070, EC 4.2.1.9). Catalysed by dihydroxy-acid dehydratase: ilvD.
10) (S)-3-Methyl-2-oxopentanoic acid => L-Isoleucine. L-Isoleucine + 2-Oxoglutarate <=> (S)-3-Methyl-2-oxopentanoic acid + L-Glutamate (R02199, EC 2.6.1.42). Catalysed by branched-chain amino acid aminotransferase: ilvE.

Leucine biosynthesis, 2-oxoisovalerate => 2-oxoisocaproate (module M00432, complete in this genome):
1) 3-Methyl-2-oxobutanoic acid + Acetyl-CoA => alpha-Isopropylmalate. alpha-Isopropylmalate + CoA <=> Acetyl-CoA + 3-Methyl-2-oxobutanoic acid + H2O (R01213, EC 2.3.3.13). Catalysed by 2-isopropylmalate synthase: leuA_1 (Mame_02646), leuA_2 (Mame_04080).
2) alpha-Isopropylmalate <=> (2R,3S)-3-Isopropylmalate. alpha-Isopropylmalate <=> 2-Isopropylmaleate + H2O (R03968, EC 4.2.1.33). Catalysed by 3-isopropylmalate/(R)-2-methylmalate dehydratase large subunit: leuC (Mame_04214); 3-isopropylmalate/(R)-2-methylmalate dehydratase small subunit: leuD (Mame_02081). Then: (2R,3S)-3-Isopropylmalate <=> 2-Isopropylmaleate + H2O (R04001, EC 4.2.1.33). Catalysed by 3-isopropylmalate/(R)-2-methylmalate dehydratase large subunit: leuC; 3-isopropylmalate/(R)-2-methylmalate dehydratase small subunit: leuD.
3) (2R,3S)-3-Isopropylmalate => 4-Methyl-2-oxopentanoate. (2R,3S)-3-Isopropylmalate + NAD+ <=> (2S)-2-Isopropyl-3-oxosuccinate + NADH + H+ (R04426, EC 1.1.1.85). Catalysed by 3-isopropylmalate dehydrogenase: leuB (Mame_02239). Then: 4-Methyl-2-oxopentanoate + CO2 <=> (2S)-2-Isopropyl-3-oxosuccinate (R01652). Non-enzymatic.

Isoleucine biosynthesis, pyruvate => 2-oxobutanoate (module M00535, partly present):
1) Pyruvate => (R)-2-Methylmalate. Reaction R07399. No gene is listed for this step.
2) (R)-2-Methylmalate => 2-Methylmaleate. (R)-2-Methylmalate <=> 2-Methylmaleate + H2O (R03896, EC 4.2.1.35). Catalysed by 3-isopropylmalate/(R)-2-methylmalate dehydratase large subunit: leuC; 3-isopropylmalate/(R)-2-methylmalate dehydratase small subunit: leuD.
3) 2-Methylmaleate => D-erythro-3-Methylmalate. 2-Methylmaleate + H2O <=> D-erythro-3-Methylmalate (R03898, EC 4.2.1.35). Catalysed by 3-isopropylmalate/(R)-2-methylmalate dehydratase large subunit: leuC; 3-isopropylmalate/(R)-2-methylmalate dehydratase small subunit: leuD.
4) D-erythro-3-Methylmalate => 2-Oxobutanoate. 2-Oxobutanoate + CO2 + NADH + H+ <=> D-erythro-3-Methylmalate + NAD+ (R00994, EC 1.1.1.85). Catalysed by 3-isopropylmalate dehydrogenase: leuB.

Further reactions:
L-Threonine => 2-Oxobutanoate. L-Threonine <=> 2-Oxobutanoate + Ammonia (R00996, EC 4.3.1.19). Catalysed by threonine dehydratase: tdcB_1 (Mame_02828), ilvA_1 (Mame_03041), ilvA_2 (Mame_03341), tdcB_2 (Mame_05165).
L-Leucine <=> 4-Methyl-2-oxopentanoate. L-Leucine + 2-Oxoglutarate <=> 4-Methyl-2-oxopentanoate + L-Glutamate (R01090, EC 2.6.1.42). Catalysed by branched-chain amino acid aminotransferase: ilvE.

Modules complete in this genome:
Valine/isoleucine biosynthesis, pyruvate => valine / 2-oxobutanoate => isoleucine (M00019)
Isoleucine biosynthesis, threonine => 2-oxobutanoate => isoleucine (M00570)
Leucine biosynthesis, 2-oxoisovalerate => 2-oxoisocaproate (M00432)
